Organism: Mastacembelus armatus. Proteins placed by automatic annotation (unreviewed entries).

Member: ribonucleoside-diphosphate reductase (EC 1.17.4.1). Genes: ENSMAMG00000011554.2 (A0A3Q3M726), ENSMAMG00000014066.2 (A0A3Q3SAY6)
  a 2'-deoxyribonucleoside 5'-diphosphate + [thioredoxin]-disulfide + H2O = a ribonucleoside 5'-diphosphate + [thioredoxin]-dithiol [RHEA:23252]

Pathway: DNA replication (genetic information processing) in Mastacembelus armatus.
